Organism: Candidatus Bipolaricaulis sibiricus, genome GCA_004102645.1 (Other_Bacteria); 1 of 1 orthologous groups of one pathway present.

- Eda, 2-keto-3-deoxy-6-phosphogluconate aldolase (COG0800; EC 4.1.2.14): BIP78_1227 (QAA76993.1, 214 aa)
  2-dehydro-3-deoxy-6-phospho-D-gluconate = D-glyceraldehyde 3-phosphate + pyruvate

Pathway or system: Entner-Doudoroff pathway.
